EMBL GEMs Gordonia bronchialis DSM 43247: Citric Acid Cycle
Organism: Gordonia bronchialis DSM 43247
16 reactions and 23 genes.
The model file names no subsystems; reactions are grouped by the subsystem or pathway that their identifiers have in BiGG, VMH, KEGG or MetaCyc, so a group may be only a fragment of its pathway.

1. Oxoglutarate dehydrogenase (dihydrolipoamide S-succinyltransferase) (AKGDb), EC 2.3.1.61
   Coenzyme A + S Succinyldihydrolipoamide → Succinyl-CoA + Dihydrolipoamide  (cytosol)
   Genes: WP_012834797.1

2. Succinyl-CoA synthetase (ADP-forming) (SUCOAS), EC 6.2.1.5
   ATP + Coenzyme A + Succinate ⇌ ADP + Phosphate + Succinyl-CoA  (cytosol)
   Genes: WP_012833198.1 and WP_012833199.1

3. Fumarate reductase (FRD3), EC 1.3.99.1
   2-Demethylmenaquinol 8 + Fumarate → 2-Demethylmenaquinone 8 + Succinate  (cytosol)
   Genes: (WP_012833596.1 and WP_012833597.1 and WP_012833598.1 and WP_012833599.1) or (WP_012833597.1 and WP_012833598.1 and WP_012833599.1 and WP_012835187.1)

4. Fumarase (FUM), EC 4.2.1.2
   Fumarate + H2O ⇌ L-Malate  (cytosol)
   Genes: WP_012833506.1

5. Malate dehydrogenase (MDH), EC 1.1.1.37
   L-Malate + Nicotinamide adenine dinucleotide ⇌ H+ + Nicotinamide adenine dinucleotide - reduced + Oxaloacetate  (cytosol)
   Genes: WP_012833001.1 or WP_012834522.1

6. Citrate synthase (CS), EC 2.3.3.3
   Acetyl-CoA + H2O + Oxaloacetate → Citrate + Coenzyme A + H+  (cytosol)
   Genes: WP_012833127.1 or WP_012833135.1 or WP_012833634.1 or WP_012835265.1 or WP_012835266.1

7. Aconitase (ACONT), EC 4.2.1.3
   Citrate ⇌ Isocitrate  (cytosol)
   Genes: WP_012834198.1

8. Aconitase (half-reaction B, Isocitrate hydro-lyase) (ACONTb), EC 4.2.1.3
   Cis-Aconitate + H2O ⇌ Isocitrate  (cytosol)
   Genes: WP_012836357.1

9. Isocitrate dehydrogenase (NADP) (ICDHyr), EC 1.1.1.42
   Isocitrate + Nicotinamide adenine dinucleotide phosphate ⇌ 2-Oxoglutarate + CO2 + Nicotinamide adenine dinucleotide phosphate - reduced  (cytosol)
   Genes: WP_012834314.1

10. 2 oxoglutarate decarboxylase (OXGDC), EC 4.1.1.71
   2-Oxoglutarate + H+ → CO2 + Succinic semialdehyde  (cytosol)
   Genes: WP_041919828.1

11. Aconitase (half-reaction A, Citrate hydro-lyase) (ACONTa), EC 4.2.1.3
   Citrate ⇌ Cis-Aconitate + H2O  (cytosol)
   Genes: WP_012836357.1

12. Citrate lyase (CITL), EC 4.1.3.6
   Citrate → Acetate + Oxaloacetate  (cytosol)
   Genes: WP_012833215.1

13. Malate dehydrogenase (ubiquinone 8 as acceptor) (MDH2)
   L-Malate + Ubiquinone-8 → Oxaloacetate + Ubiquinol-8  (cytosol)
   Genes: WP_012833938.1

14. Malate dehydrogenase (menaquinone 8 as acceptor) (MDH3)
   L-Malate + Menaquinone 8 → Menaquinol 8 + Oxaloacetate  (cytosol)
   Genes: WP_012833938.1

15. Fumarate reductase (FRD2)
   Fumarate + Menaquinol 8 → Menaquinone 8 + Succinate  (cytosol)
   Genes: (WP_012833596.1 and WP_012833597.1 and WP_012833598.1 and WP_012833599.1) or (WP_012833597.1 and WP_012833598.1 and WP_012833599.1 and WP_012835187.1)

16. Succinate dehydrogenase (SUCD1), EC 1.3.5.1
   Flavin adenine dinucleotide reduced + Fumarate → Flavin adenine dinucleotide oxidized + Succinate  (cytosol)
   Genes: WP_012832642.1 or (WP_012833596.1 and WP_012833597.1 and WP_012833598.1 and WP_012833599.1) or (WP_012833597.1 and WP_012833598.1 and WP_012833599.1 and WP_012835187.1)

Genes: WP_012834198.1, WP_012836357.1, WP_012834797.1, WP_012833215.1, WP_012833127.1, WP_012833135.1, WP_012833634.1, WP_012835265.1, WP_012835266.1, WP_012833596.1, WP_012833597.1, WP_012833598.1, WP_012833599.1, WP_012835187.1, WP_012833506.1, WP_012834314.1, WP_012833001.1, WP_012834522.1, WP_012833938.1, WP_041919828.1, WP_012832642.1, WP_012833198.1, WP_012833199.1